NAD biosynthesis in Sulfodiicoccus acidiphilus HS-1

Genome GCF_003967175.1 (Crenarchaeota); 3 of 9 orthologous groups present.

- PncB, Nicotinate phosphoribosyltransferase (COG1488; EC 6.3.4.21): HS1genome_RS04775 (WP_126449831.1, 388 aa)
  5-phospho-alpha-D-ribose 1-diphosphate + nicotinate + ATP + H2O = nicotinate beta-D-ribonucleotide + ADP + phosphate + diphosphate
- NadE, NAD+ synthase (COG0171; EC 6.3.1.5): HS1genome_RS07590 (WP_126450260.1, 263 aa)
  deamido-NAD(+) + NH4(+) + ATP = AMP + diphosphate + NAD(+) + H(+)
- NadR, Nicotinamide mononucleotide adenylyltransferase (COG1056; EC 2.7.7.1): HS1genome_RS11475 (WP_126451171.1, 172 aa)
  beta-nicotinamide D-ribonucleotide + ATP + H(+) = diphosphate + NAD(+)
Not found in this genome: NadB (COG0029), NadA (COG0379), NadC (COG0157), NadD (COG1057), PncC (COG1546), NadR3 (COG3172)
